Organism: Winogradskyella arenosi. Proteins placed by automatic annotation (unreviewed entries).

Sub-pathway: protoheme from protoporphyrin-IX
Step 1 of 1: protoporphyrin ferrochelatase (EC 4.98.1.1); coproporphyrin ferrochelatase (EC 4.99.1.9). Genes: hemH (DFQ08_101276, A0A368ZI94)
  heme b + 2 H(+) = protoporphyrin IX + Fe(2+) [RHEA:22584]
  Fe-coproporphyrin III + 2 H(+) = coproporphyrin III + Fe(2+) [RHEA:49572]

Pathway: protoheme biosynthesis (porphyrin-containing compound metabolism) in Winogradskyella arenosi.
